Organism: Capsicum annuum

Inferred computationally, by protein orthology, from the curated rice pathway; names of forms and residue numbers follow that pathway's proteins.

Steps (the source gives no order; links and order are inferred where one step's product is used by another):

(1) Jasmonate conjugation
Inputs: (-)-jasmonate + ATP + L-Ile
Outputs: Jasmonyl-isoleucine + AMP + PPi
Takes place in: cytosol
Enzyme or catalyst: Homologues of JAR1 (Os01g0221100), ligase activity, forming carbon-nitrogen bonds (EC 6.3)
Where:
  L-Ile = L-isoleucine zwitterion
  Jasmonyl-isoleucine = (-)-Jasmonoyl-L-isoleucine
  Homologues of JAR1 (Os01g0221100) = any of LOC107839284, T459_25199
Followed by: step 2

(2) COI1 binds JA-Ile conjugate
Inputs: LOC107871102 [cytosol] + Jasmonyl-isoleucine [cytosol]
Outputs: COI1 bound to JA-Ile [cytoplasm]
Where:
  COI1 bound to JA-Ile = complex of jasmonoyl-isoleucine, LOC107871102
  jasmonoyl-isoleucine = (-)-Jasmonoyl-L-isoleucine
Followed by: step 3

(3) Ubiquitination and proteosomal degradation of JAV1
Inputs: T459_28094
Takes place in: cytosol
Activated by: COI1 bound to JA-Ile [cytoplasm]

(4) Nuclear uptake of JAV1
Inputs: T459_28094 [cytosol]
Outputs: T459_28094 [nucleoplasm]
Followed by: step 5

(5) JAV1 binds WRKY
Inputs: T459_28094 + WRKY
Outputs: JAV1 - WRKY
Takes place in: nucleoplasm
Where:
  WRKY = any of T459_17066, LOC107857197, T459_31159, Homologues of WRKY69 (Os08g0386200), Homologues of OSWRKY71
  Homologues of WRKY69 (Os08g0386200) = any of T459_03931, LOC107851750, T459_03932, LOC107839290
  Homologues of OSWRKY71 = any of LOC107861978, LOC107879695, LOC107876015
  JAV1 - WRKY = complex of T459_28094, WRKY

(6) JAZ/MYC/NINJA/TPL binds HDA19
Inputs: JAZ/MYC/NINJA/TPL complex + HDA19 like
Outputs: JAZ/MYC/NINJA/TPL - HDA19
Takes place in: nucleoplasm
Where:
  JAZ/MYC/NINJA/TPL complex = complex of JAZ/MYC/NINJA complex, Ghost homologue of TPL
  JAZ/MYC/NINJA complex = complex of JAZ/MYC complex, NINJA
  JAZ/MYC complex = complex of Ghost homologue of JAZ, MYC like
  MYC like = any of Homologues of MYC like (OS01G0235700), Homologues of MYC2
  Homologues of MYC like (OS01G0235700) = any of T459_18484, T459_30292, LOC107854119, LOC107839302
  Homologues of MYC2 = any of LOC107850747, T459_00863
  NINJA = any of Homologues of NINJA (Os03g0419100), LOC107875962
  Homologues of NINJA (Os03g0419100) = any of LOC107848329, T459_10153, T459_14471, LOC107860446
  HDA19 like = any of LOC107870634, Homologues of HDA19 (Os08g0344100)
  Homologues of HDA19 (Os08g0344100) = any of LOC107851186, T459_10131
  JAZ/MYC/NINJA/TPL - HDA19 = complex of JAZ/MYC/NINJA/TPL complex, HDA19 like
Followed by: step 7

(7) MYC induced transcription of JA induced genes
Inputs: MYC like
Outputs: MYC induced transcription
Takes place in: nucleoplasm
Inhibited by: JAZ/MYC/NINJA/TPL - HDA19

(8) JAZ/MYC binds NINJA
Inputs: JAZ/MYC complex + NINJA
Outputs: JAZ/MYC/NINJA complex
Takes place in: nucleoplasm

(9) Transcription of OsOPR
Inputs: T459_19076
Outputs: Transcription of OsOPR
Takes place in: nucleoplasm
Activated by: MYC like
Inhibited by: JAZ/MYC complex

(10) Transcription of PDF 2.1 like
Outputs: Homologues of PDF2.1 like (Os02g0629800)
Takes place in: nucleoplasm
Activated by: ORA59/ERF Like
Where:
  Homologues of PDF2.1 like (Os02g0629800) = any of T459_19053, LOC107855073, LOC124900036
  ORA59/ERF Like = any of Homologues of ORA59/ERF Like (Os03g0860100), T459_08927
  Homologues of ORA59/ERF Like (Os03g0860100) = any of LOC107855542, T459_14837, T459_29247, LOC107870958

(11) SLR1 (Os03g0707600) [cytosol] Transcription repression by SLR1 [nucleoplasm]
Inputs: T459_11014 [cytosol]
Outputs: Transcription repression by SLR1 [nucleoplasm]

(12) ORA59/ERF Like [nucleoplasm] upregulation of ERF [nucleoplasm]
Inputs: ORA59/ERF Like
Outputs: upregulation of ERF
Takes place in: nucleoplasm

Participating genes (38): LOC107839284, LOC107839290, LOC107839302, LOC107848329, LOC107850747, LOC107851186, LOC107851750, LOC107854119, LOC107855073, LOC107855542, LOC107857197, LOC107860446, LOC107861978, LOC107870634, LOC107870958, LOC107871102, LOC107875962, LOC107876015, LOC107879695, LOC124900036, T459_00863, T459_03931, T459_03932, T459_08927, T459_10131, T459_10153, T459_11014, T459_14471, T459_14837, T459_17066, T459_18484, T459_19053, T459_19076, T459_25199, T459_28094, T459_29247, T459_30292, T459_31159

These steps make up the pathway: Jasmonic acid signaling
Plant Reactome R-CAN-6787011

Parent pathway: Hormone signaling, transport, and metabolism